Threonine biosynthesis in Dolichospermum flos-aquae CCAP 1403 13F

Genome GCF_012516395.1 (Cyanobacteriota); 2 of 3 orthologous groups present.

- ThrB, Homoserine kinase (COG0083; EC 2.7.1.39): HGD76_RS03435 (WP_168694974.1, 304 aa)
  L-homoserine + ATP = O-phospho-L-homoserine + ADP + H(+)
- ThrC, Threonine synthase (COG0498; EC 4.2.3.1): HGD76_RS14080 (WP_015081148.1, 364 aa), HGD76_RS16600 (WP_168696433.1, 434 aa)
  O-phospho-L-homoserine + H2O = L-threonine + phosphate
Not found in this genome: SrkA (COG2334)
